# Protein homeostasis > ubiquitin-proteasome system > ubiquitin-fold protein conjugation > Cullin-based ubiquitylation complexes > SKP1-CUL1-FBX (SCF) E3 ubiquitin ligase complexes > F-BOX substrate adaptor activities > substrate adaptor (EDL)

Organism: Malus domestica
Source: MapMan bin assignment (PLAZA 5.0)

Genes assigned to this bin (2):
- MD03G1268700
- MD09G1061500

Identifier: 19.2.2.8.1.4.2
Parent bin: Protein homeostasis > ubiquitin-proteasome system > ubiquitin-fold protein conjugation > Cullin-based ubiquitylation complexes > SKP1-CUL1-FBX (SCF) E3 ubiquitin ligase complexes > F-BOX substrate adaptor activities
